Organism: Saccharomyces pastorianus. Proteins placed by automatic annotation (unreviewed entries).

Sub-pathway: CTP from cytidine
Step 1 of 3: uridine/cytidine kinase (EC 2.7.1.48). Genes: URK1_2 (GRS66_010469, A0A6C1EFY3)
  uridine + ATP = UMP + ADP + H(+) [RHEA:16825]
  cytidine + ATP = CMP + ADP + H(+) [RHEA:24674]
Step 1 of 3: uridine/cytidine kinase (EC 2.7.1.48). Genes: URK1_1 (GRS66_004545, A0A6C1DYJ6)
  cytidine + ATP = CMP + ADP + H(+) [RHEA:24674]
  uridine + ATP = UMP + ADP + H(+) [RHEA:16825]

Pathway: CTP biosynthesis via salvage pathway (pyrimidine metabolism) in Saccharomyces pastorianus.
